A KEGG organism pathway
Organism: Leucobacter allii (Prokaryotes > Bacteria > Actinomycetota > Leucobacter)
Genes are placed on KEGG's reference pathway by orthology. The organism may not use every step.

Reactions
L-Glutamate => L-Glutamyl 5-phosphate. ATP + L-Glutamate <=> ADP + L-Glutamyl 5-phosphate (R00239, EC 2.7.2.11). Catalysed by glutamate 5-kinase: proB (MUN78_06100).
L-Glutamyl 5-phosphate => L-Glutamate 5-semialdehyde. L-Glutamate 5-semialdehyde + Orthophosphate + NADP+ <=> L-Glutamyl 5-phosphate + NADPH + H+ (R03313, EC 1.2.1.41). Catalysed by glutamate-5-semialdehyde dehydrogenase: MUN78_06105.

This pathway is Carbapenem biosynthesis - Leucobacter allii.
KEGG pathway lall00332
Class: Metabolism > Biosynthesis of other secondary metabolites

Carbapenems are broad-spectrum beta-lactam antibiotics, which are often considered as the antibiotics of last resort. A naturally occurring carbapenem, thienamycin, was first discovered in Streptomyces cattleya. This diagram shows how a simple carbapenem, carbapenem-3-carboxylate, is synthesized from malonyl-CoA and pyrroline-5-carboxylate. For structurally complex carbapenems, such as thienamycin, olivanic acid, epi-thienamycin and carbapenems of the OA-6129 group, uncertainty remains about the mechanism and timing for the inversion of the C-5 carbapenam bridgehead, the desaturation of the C-2/C-3 bond and the attachment of the C-2 and C-6 side chains.
